Pathway: Homologous recombination - Mahella australiensis
KEGG pathway mas03440
Organism: Mahella australiensis (Prokaryotes > Bacteria > Clostridia > Mahella)
Projected from a reference pathway through KEGG orthologs, so not all of it need apply to this organism.
Class: Genetic Information Processing > Replication and repair

## Genes
* Mahau_0928: single-stranded-DNA-specific exonuclease RecJ [K07462; EC 3.1.-.-]
* Mahau_2453: single-strand binding protein [K03111]
* Mahau_2626: single-strand binding protein [K03111]
* Mahau_0003: DNA replication and repair protein RecF [K03629]
* Mahau_0667: DNA repair protein RecO [K03584]
* Mahau_0163: DNA replication and repair protein RecR [K06187]
* Mahau_0811: recA protein [K03553]
* Mahau_1179: DNA polymerase I [K02335; EC 2.7.7.7]
* Mahau_1899: Holliday junction DNA helicase RuvA [K03550]
* Mahau_1898: Holliday junction DNA helicase subunit RuvB [K03551; EC 5.6.2.4]
* Mahau_1900: crossover junction endodeoxyribonuclease RuvC [K01159; EC 3.1.21.10]
* Mahau_0996: ATP-dependent DNA helicase RecG [K03655; EC 5.6.2.4]
* Mahau_2354: ATP-dependent DNA helicase, RecD/TraA family [K03581; EC 3.1.11.5]
* Mahau_2536: AAA ATPase [K03581; EC 3.1.11.5]
* Mahau_1867: DNA polymerase III catalytic subunit, DnaE type [K02337; EC 2.7.7.7]
* Mahau_1904: DNA polymerase III catalytic subunit, PolC type [K03763; EC 2.7.7.7]
* Mahau_0002: DNA polymerase III, beta subunit [K02338; EC 2.7.7.7]
* Mahau_2451: DNA polymerase III, beta subunit [K02338; EC 2.7.7.7]
* Mahau_0160: DNA polymerase III, subunits gamma and tau [K02343; EC 2.7.7.7]
* Mahau_0679: DNA polymerase III, delta subunit [K02340; EC 2.7.7.7]
* Mahau_0369: DNA polymerase III, delta prime subunit [K02341; EC 2.7.7.7]
* Mahau_2935: DNA polymerase III, epsilon subunit [K02342; EC 2.7.7.7]
* Mahau_0101: DNA polymerase III, epsilon subunit [K02342; EC 2.7.7.7]
* Mahau_0982: primosomal protein N' [K04066; EC 5.6.2.4]
